A KEGG organism pathway
Organism: Sinomonas puerhi (Prokaryotes > Bacteria > Actinomycetota > Sinomonas)
Derived from the reference map by orthology, which does not show that the pathway is active here.

[Reactions]
- 1-Hydroxymethylnaphthalene => 1-Naphthaldehyde. 1-Hydroxymethylnaphthalene + NAD+ <=> 1-Naphthaldehyde + NADH + H+ (R06917, EC 1.1.1.1). Catalysed by alcohol dehydrogenase, propanol-preferring: AB5L97_02530, AB5L97_04060, AB5L97_09465, AB5L97_16930, adhP (AB5L97_19105).
- (2-Naphthyl)methanol => 2-Naphthaldehyde. (2-Naphthyl)methanol + NAD+ <=> 2-Naphthaldehyde + NADH + H+ (R06927, EC 1.1.1.1). Catalysed by alcohol dehydrogenase, propanol-preferring: AB5L97_02530, AB5L97_04060, AB5L97_09465, AB5L97_16930, adhP.

This pathway is Naphthalene degradation - Sinomonas puerhi.
KEGG pathway spue00626
Class: Metabolism > Xenobiotics biodegradation and metabolism
